# Folate biosynthesis - Sulfurihydrogenibium azorense
KEGG pathway saf00790
Organism: Sulfurihydrogenibium azorense (Prokaryotes > Bacteria > Aquificota > Sulfurihydrogenibium)
The steps and any description are KEGG's general ones. This genome's genes are matched to them by orthology.
Class: Metabolism > Metabolism of cofactors and vitamins

PreQ1 biosynthesis, GTP => 7-Aminomethyl-7-deazaguanine (module M00988, complete in this genome):
1) GTP => Formamidopyrimidine nucleoside triphosphate. GTP + H2O <=> Formamidopyrimidine nucleoside triphosphate (R00428, EC 3.5.4.16). Catalysed by GTP cyclohydrolase IA: folE (SULAZ_1221).
2) Formamidopyrimidine nucleoside triphosphate => 2,5-Diaminopyrimidine nucleoside triphosphate. Formamidopyrimidine nucleoside triphosphate + H2O <=> 2,5-Diaminopyrimidine nucleoside triphosphate + Formate (R05046, EC 3.5.4.16). Catalysed by GTP cyclohydrolase IA: folE.
3) 2,5-Diaminopyrimidine nucleoside triphosphate <=> 2,5-Diamino-6-(5'-triphosphoryl-3',4'-trihydroxy-2'-oxopentyl)-amino-4-oxopyrimidine (R05048, EC 3.5.4.16). Catalysed by GTP cyclohydrolase IA: folE.
4) 2,5-Diamino-6-(5'-triphosphoryl-3',4'-trihydroxy-2'-oxopentyl)-amino-4-oxopyrimidine => 7,8-Dihydroneopterin 3'-triphosphate. 7,8-Dihydroneopterin 3'-triphosphate + H2O <=> 2,5-Diamino-6-(5'-triphosphoryl-3',4'-trihydroxy-2'-oxopentyl)-amino-4-oxopyrimidine (R04639, EC 3.5.4.16). Catalysed by GTP cyclohydrolase IA: folE.
5) 7,8-Dihydroneopterin 3'-triphosphate => 6-Carboxy-5,6,7,8-tetrahydropterin. 7,8-Dihydroneopterin 3'-triphosphate + H2O <=> 6-Carboxy-5,6,7,8-tetrahydropterin + Acetaldehyde + Triphosphate (R09959, EC 4.1.2.50). Catalysed by 6-pyruvoyltetrahydropterin/6-carboxytetrahydropterin synthase: SULAZ_0322, SULAZ_1259.
6) 6-Carboxy-5,6,7,8-tetrahydropterin => 7-Carboxy-7-carbaguanine. 6-Carboxy-5,6,7,8-tetrahydropterin <=> 7-Carboxy-7-carbaguanine + Ammonia (R10002, EC 4.3.99.3). Catalysed by 7-carboxy-7-deazaguanine synthase: SULAZ_0189.
7) 7-Carboxy-7-carbaguanine => 7-Cyano-7-carbaguanine. 2 ATP + Ammonia + 7-Carboxy-7-carbaguanine <=> 2 AMP + 2 Diphosphate + 7-Cyano-7-carbaguanine (R09978, EC 6.3.4.20). Catalysed by 7-cyano-7-deazaguanine synthase: SULAZ_0161.
8) 7-Cyano-7-carbaguanine => 7-Aminomethyl-7-carbaguanine. 7-Aminomethyl-7-carbaguanine + 2 NADP+ <=> 7-Cyano-7-carbaguanine + 2 NADPH + 2 H+ (R07605, EC 1.7.1.13). Catalysed by 7-cyano-7-deazaguanine reductase: queF (SULAZ_0560).

Molybdenum cofactor biosynthesis, GTP => molybdenum cofactor (module M00880, complete in this genome):
1) GTP => (8S)-3',8-Cyclo-7,8-dihydroguanosine 5'-triphosphate. GTP + S-Adenosyl-L-methionine + Reduced acceptor <=> (8S)-3',8-Cyclo-7,8-dihydroguanosine 5'-triphosphate + 5'-Deoxyadenosine + L-Methionine + Acceptor (R09394, EC 4.1.99.22). Catalysed by GTP 3',8-cyclase: moaA (SULAZ_0430).
2) (8S)-3',8-Cyclo-7,8-dihydroguanosine 5'-triphosphate => Precursor Z. (8S)-3',8-Cyclo-7,8-dihydroguanosine 5'-triphosphate + H2O <=> Precursor Z + Diphosphate (R11372, EC 4.6.1.17). Catalysed by cyclic pyranopterin monophosphate synthase: SULAZ_0716.
3) Precursor Z => Molybdopterin. Precursor Z + 2 Thiocarboxy-[sulfur-carrier protein] <=> Molybdopterin + 2 Sulfur-carrier protein (R09395, EC 2.8.1.12). Catalysed by molybdopterin synthase catalytic subunit: moaE (SULAZ_0305).
4) Molybdopterin => Adenylated molybdopterin. ATP + Molybdopterin <=> Diphosphate + Adenylated molybdopterin (R09726, EC 2.7.7.75). Catalysed by molybdopterin adenylyltransferase: SULAZ_0427.
5) Adenylated molybdopterin => Molybdoenzyme molybdenum cofactor. Adenylated molybdopterin + Molybdate <=> Molybdoenzyme molybdenum cofactor + AMP + H2O (R09735, EC 2.10.1.1). Catalysed by molybdopterin molybdotransferase: SULAZ_0139.

Further reactions:
6-(Hydroxymethyl)-7,8-dihydropterin => 6-Hydroxymethyl-7,8-dihydropterin diphosphate. ATP + 6-(Hydroxymethyl)-7,8-dihydropterin <=> AMP + 6-Hydroxymethyl-7,8-dihydropterin diphosphate (R03503, EC 2.7.6.3). Catalysed by 2-amino-4-hydroxy-6-hydroxymethyldihydropteridine diphosphokinase: folK (SULAZ_0410).
6-(Hydroxymethyl)-7,8-dihydropterin => Dihydropteroate. 6-(Hydroxymethyl)-7,8-dihydropterin + 4-Aminobenzoate <=> Dihydropteroate + H2O (R03066, EC 2.5.1.15). Catalysed by dihydropteroate synthase: folP (SULAZ_1627).
6-Hydroxymethyl-7,8-dihydropterin diphosphate => Dihydropteroate. 6-Hydroxymethyl-7,8-dihydropterin diphosphate + 4-Aminobenzoate <=> Diphosphate + Dihydropteroate (R03067, EC 2.5.1.15). Catalysed by dihydropteroate synthase: folP.
Dihydropteroate => Dihydrofolate. ATP + Dihydropteroate + L-Glutamate <=> ADP + Orthophosphate + Dihydrofolate (R02237, EC 6.3.2.12, 6.3.2.17). Catalysed by dihydrofolate synthase / folylpolyglutamate synthase: SULAZ_1058.
GTP => 2,5-Diamino-6-(5-phospho-D-ribosylamino)pyrimidin-4(3H)-one. GTP + 4 H2O <=> Formate + 2,5-Diamino-6-(5-phospho-D-ribosylamino)pyrimidin-4(3H)-one + 2 Orthophosphate (R00425, EC 3.5.4.25). Catalysed by 3,4-dihydroxy 2-butanone 4-phosphate synthase / GTP cyclohydrolase II: SULAZ_0712.
7,8-Dihydroneopterin 3'-triphosphate => 6-Pyruvoyltetrahydropterin. 7,8-Dihydroneopterin 3'-triphosphate <=> 6-Pyruvoyltetrahydropterin + Triphosphate (R04286, EC 4.2.3.12). Catalysed by 6-pyruvoyltetrahydropterin/6-carboxytetrahydropterin synthase: SULAZ_0322, SULAZ_1259.
Tetrahydrofolate <=> THF-L-glutamate. ATP + Tetrahydrofolate + L-Glutamate <=> ADP + Orthophosphate + THF-L-glutamate (R00942, EC 6.3.2.17). Catalysed by dihydrofolate synthase / folylpolyglutamate synthase: SULAZ_1058.
4a-Hydroxytetrahydrobiopterin => Dihydrobiopterin. 4a-Hydroxytetrahydrobiopterin <=> Dihydrobiopterin + H2O (R04734, EC 4.2.1.96). Catalysed by 4a-hydroxytetrahydrobiopterin dehydratase: SULAZ_0109.
Molybdoenzyme molybdenum cofactor => Guanylyl molybdenum cofactor. Molybdoenzyme molybdenum cofactor + GTP <=> Guanylyl molybdenum cofactor + Diphosphate (R11581, EC 2.7.7.77). Catalysed by molybdenum cofactor guanylyltransferase: SULAZ_1061.
Chorismate => 4-Amino-4-deoxychorismate. Chorismate + L-Glutamine <=> 4-Amino-4-deoxychorismate + L-Glutamate (R01716, EC 2.6.1.85). Catalysed by para-aminobenzoate synthetase component I: SULAZ_0718.
4-Amino-4-deoxychorismate => 4-Aminobenzoate. 4-Amino-4-deoxychorismate <=> 4-Aminobenzoate + Pyruvate (R05553, EC 4.1.3.38). Catalysed by 4-amino-4-deoxychorismate lyase: SULAZ_0571.
THF-polyglutamate <=> THF-polyglutamate. ATP + THF-polyglutamate(n) + L-Glutamate <=> ADP + Orthophosphate + THF-polyglutamate(n+1) (R04241, EC 6.3.2.17). Catalysed by dihydrofolate synthase / folylpolyglutamate synthase: SULAZ_1058.

Modules complete in this genome:
Molybdenum cofactor biosynthesis, GTP => molybdenum cofactor (M00880)
PreQ1 biosynthesis, GTP => 7-Aminomethyl-7-deazaguanine (M00988)
